Gluconeogenesis in Bathymodiolus thermophilus thioautotrophic gill symbiont

Class: Carbohydrate biosynthesis. Proteins placed by automatic annotation (unreviewed entries).

Member: triose-phosphate isomerase (EC 5.3.1.1). Genes: tpiA (THERMOS_249, A0A1J5UHU2)
  D-glyceraldehyde 3-phosphate = dihydroxyacetone phosphate [RHEA:18585]
